Pyridoxal 5'-phosphate biosynthesis in Effusibacillus lacus

Class: Cofactor biosynthesis. Proteins placed by automatic annotation (unreviewed entries).

Member: pyridoxal 5'-phosphate synthase (glutamine hydrolyzing) (EC 4.3.3.6). Genes: pdxS (EFBL_0325, A0A292YIJ9)
  aldehydo-D-ribose 5-phosphate + D-glyceraldehyde 3-phosphate + L-glutamine = pyridoxal 5'-phosphate + L-glutamate + phosphate + 3 H2O + H(+) [RHEA:31507]
Member: pyridoxal 5'-phosphate synthase (glutamine hydrolyzing) (EC 4.3.3.6); glutaminase (EC 3.5.1.2). Genes: pdxT (EFBL_0324, A0A292YJQ0)
  aldehydo-D-ribose 5-phosphate + D-glyceraldehyde 3-phosphate + L-glutamine = pyridoxal 5'-phosphate + L-glutamate + phosphate + 3 H2O + H(+) [RHEA:31507]
  L-glutamine + H2O = L-glutamate + NH4(+) [RHEA:15889]
